Thiamine biosynthesis in Methanolacinia petrolearia DSM 11571

Genome GCF_000147875.1 (Euryarchaeota); 8 of 11 orthologous groups present.

- ThiC, 4-amino-2-methyl-5-hydroxymethylpyrimidine (HMP) synthase ThiC (COG0422; EC 4.1.99.17): MPET_RS01625 (WP_013328276.1, 422 aa)
  5-amino-1-(5-phospho-beta-D-ribosyl)imidazole + S-adenosyl-L-methionine = 4-amino-2-methyl-5-(phosphooxymethyl)pyrimidine + CO + 5'-deoxyadenosine + formate + L-methionine + 3 H(+)
- ThiD, Hydroxymethylpyrimidine/phosphomethylpyrimidine kinase (COG0351; EC 2.7.1.49;EC 2.7.4.7): MPET_RS05080 (WP_013328936.1, 272 aa)
  4-amino-5-hydroxymethyl-2-methylpyrimidine + ATP = 4-amino-2-methyl-5-(phosphooxymethyl)pyrimidine + ADP + H(+); 4-amino-2-methyl-5-(phosphooxymethyl)pyrimidine + ATP = 4-amino-2-methyl-5-(diphosphooxymethyl)pyrimidine + ADP
- ThiE, Thiamine monophosphate synthase (COG0352; EC 2.5.1.3): MPET_RS01380 (WP_013328229.1, 213 aa)
  (1) 2-[(2R,5Z)-2-carboxy-4-methylthiazol-5(2H)-ylidene]ethyl phosphate + 4-amino-2-methyl-5-(diphosphooxymethyl)pyrimidine + 2 H(+) = thiamine phosphate + CO2 + diphosphate. (2) 2-(2-carboxy-4-methylthiazol-5-yl)ethyl phosphate + 4-amino-2-methyl-5-(diphosphooxymethyl)pyrimidine + 2 H(+) = thiamine phosphate + CO2 + diphosphate. (3) 4-methyl-5-(2-phosphooxyethyl)-thiazole + 4-amino-2-methyl-5-(diphosphooxymethyl)pyrimidine + H(+) = thiamine phosphate + diphosphate
- ThiI, Adenylyl- and sulfurtransferase ThiI (COG0301; EC 2.8.1.4): MPET_RS05270 (WP_148222188.1, 396 aa)
  [ThiI sulfur-carrier protein]-S-sulfanyl-L-cysteine + a uridine in tRNA + 2 reduced [2Fe-2S]-[ferredoxin] + ATP + H(+) = [ThiI sulfur-carrier protein]-L-cysteine + a 4-thiouridine in tRNA + 2 oxidized [2Fe-2S]-[ferredoxin] + AMP + diphosphate
- ThiH, 2-iminoacetate synthase ThiH (COG1060; EC 4.1.99.19): MPET_RS01665 (WP_013328284.1, 364 aa), MPET_RS03605 (WP_013328666.1, 329 aa), MPET_RS13010 (WP_013330495.1, 369 aa)
  L-tyrosine + S-adenosyl-L-methionine + NADPH = 2-iminoacetate + 4-methylphenol + 5'-deoxyadenosine + L-methionine + NADP(+)
- ThiL, Thiamine monophosphate kinase (COG0611; EC 2.7.4.16): MPET_RS13065 (WP_013330505.1, 289 aa)
  thiamine phosphate + ATP = thiamine diphosphate + ADP
- ThiM, Hydroxyethylthiazole kinase (COG2145; EC 2.7.1.50): MPET_RS01375 (WP_013328228.1, 269 aa)
  5-(2-hydroxyethyl)-4-methylthiazole + ATP = 4-methyl-5-(2-phosphooxyethyl)-thiazole + ADP + H(+)
- ThiR, Thiamin biosynthesis enzyme, contains thiamin monophosphate synthase domain (COG1992): MPET_RS06520 (WP_013329222.1, 184 aa)
Not found in this genome: ThiS (COG2104), ThiG (COG2022), ThiN (COG1564)
